Organism: Brassica oleracea var. capitata
Source: Boleracea_capitataCyc enzyme list, placed on PMN pathways by enzyme name (computationally predicted pathway/genome database)

Steps:
1. 4-coumarate + coenzyme A + ATP => (E)-4-coumaroyl-CoA + AMP + diphosphate (EC 6.2.1.12)
   enzyme: 4-coumarate--CoA ligase, encoded by Bol026623, Bol026622, Bol032630, Bol038387, Bol038386, Bol038385, Bol038389, Bol012584, Bol031583
2. L-quinate + (E)-4-coumaroyl-CoA => trans-5-O-(4-coumaroyl)-D-quinate + coenzyme A (EC 2.3.1.133)
   no enzyme is linked to this step in the database
3. H+ + trans-5-O-(4-coumaroyl)-D-quinate + dioxygen + NADPH => chlorogenate + H2O + NADP+ (EC 1.14.13.36)
   enzyme: trans-5-O-(4-coumaroyl)-D-quinate,NADPH:oxygen oxidoreductase (3-hydroxylating), encoded by Bol005134, Bol006894, Bol020585, Bol043713
4. chlorogenate + coenzyme A <=> (E)-caffeoyl-CoA + L-quinate (EC 2.3.1)
   enzyme: hydroxycinnamoyl CoA quinate transferase, encoded by Bol026013
5. shikimate + (E)-4-coumaroyl-CoA => 4-coumaroylshikimate + coenzyme A (EC 2.3.1.133)
   enzyme: shikimate O-hydroxycinnamoyltransferase, encoded by Bol040185, Bol025379, Bol026011, Bol008841, Bol008842, Bol038890, Bol038758, Bol024558, Bol016486, Bol031223, Bol010487, Bol012809, Bol035959, Bol008092, Bol022468, Bol027236, Bol027235, Bol008615
   follows step 1
6. 4-coumaroylshikimate + NADPH + dioxygen + H+ => 5-O-caffeoylshikimate + NADP+ + H2O (EC 1.14.13.36)
   enzyme: p-coumaroyl ester 3'-hydroxylase, encoded by Bol005134, Bol006894, Bol020585, Bol043713
7. 5-O-caffeoylshikimate + coenzyme A => (E)-caffeoyl-CoA + shikimate (EC 2.3.1)
   no enzyme is linked to this step in the database
8. S-adenosyl-L-methionine + (E)-caffeoyl-CoA => H+ + feruloyl-CoA + S-adenosyl-L-homocysteine (EC 2.1.1.104)
   enzyme: caffeoyl-CoA O-methyltransferase, encoded by Bol044581, Bol006844, Bol013024, Bol005311, Bol010494, Bol010493, Bol043270, Bol033855, Bol024075, Bol039614, Bol039613
   follows step 4
9. H+ + feruloyl-CoA + NADPH => coniferaldehyde + NADP+ + coenzyme A (EC 1.2.1.44)
   enzyme: Cinnamoyl-CoA reductase, encoded by Bol009845, Bol037916, Bol016918, Bol016898, Bol030400, Bol038185, Bol038571
   enzyme: cinnamoyl-CoA reductase, encoded by Bol021190, Bol033668, Bol027627
10. H+ + coniferaldehyde + NADPH + dioxygen => 5-hydroxy-coniferaldehyde + NADP+ + H2O (EC 1.14.13)
   enzyme: coniferyl aldehyde 5-hydroxylase, encoded by Bol029008, Bol012470, Bol018530, Bol018672
11. S-adenosyl-L-methionine + 5-hydroxy-coniferaldehyde => H+ + S-adenosyl-L-homocysteine + sinapaldehyde (EC 2.1.1.68)
   no enzyme is linked to this step in the database
12. sinapaldehyde + NADPH + H+ => sinapyl alcohol + NADP+ (EC 1.1.1.195)
   enzyme: Cinnamyl-alcohol dehydrogenase, encoded by Bol044768, Bol037842, Bol006590, Bol027388, Bol032747, Bol032750, Bol024952, Bol024949, Bol032748, Bol032751, Bol032749, Bol035909, Bol018102, Bol024141, Bol006389, Bol006384, Bol006385, Bol018548, Bol026324, Bol013645, Bol028365, Bol028875
   enzyme: sinapyl alcohol dehydrogenase, encoded by Bol028876
13. coniferaldehyde + NADPH + H+ => coniferyl alcohol + NADP+ (EC 1.1.1.195, 1.1.1.194)
   enzyme: Cinnamyl-alcohol dehydrogenase, encoded by Bol044768, Bol037842, Bol006590, Bol027388, Bol032747, Bol032750, Bol024952, Bol024949, Bol032748, Bol032751, Bol032749, Bol035909, Bol018102, Bol024141, Bol006389, Bol006384, Bol006385, Bol018548, Bol026324, Bol013645, Bol028365, Bol028875
   follows step 9
14. (E)-4-coumaroyl-CoA + NADPH + H+ => 4-coumaraldehyde + NADP+ + coenzyme A (EC 1.2.1.44)
   no enzyme is linked to this step in the database
   follows step 1
15. 4-coumaraldehyde + NADPH + H+ => 4-coumaryl alcohol + NADP+ (EC 1.1.1.195)
   enzyme: Cinnamyl-alcohol dehydrogenase, encoded by Bol044768, Bol037842, Bol006590, Bol027388, Bol032747, Bol032750, Bol024952, Bol024949, Bol032748, Bol032751, Bol032749, Bol035909, Bol018102, Bol024141, Bol006389, Bol006384, Bol006385, Bol018548, Bol026324, Bol013645, Bol028365, Bol028875

Genes (80): Bol026623, Bol026622, Bol032630, Bol038387, Bol038386, Bol038385, Bol038389, Bol012584, Bol031583, Bol005134, Bol006894, Bol020585, Bol043713, Bol026013, Bol040185, Bol025379, Bol026011, Bol008841, Bol008842, Bol038890, Bol038758, Bol024558, Bol016486, Bol031223, Bol010487, Bol012809, Bol035959, Bol008092, Bol022468, Bol027236, Bol027235, Bol008615, Bol044581, Bol006844, Bol013024, Bol005311, Bol010494, Bol010493, Bol043270, Bol033855, Bol024075, Bol039614, Bol039613, Bol009845, Bol037916, Bol016918, Bol016898, Bol030400, Bol038185, Bol021190, Bol033668, Bol038571, Bol027627, Bol029008, Bol012470, Bol018530, Bol018672, Bol044768, Bol037842, Bol006590, Bol027388, Bol032747, Bol032750, Bol024952, Bol024949, Bol032748, Bol032751, Bol032749, Bol035909, Bol018102, Bol024141, Bol006389, Bol006384, Bol006385, Bol018548, Bol026324, Bol013645, Bol028365, Bol028876, Bol028875

This is the pathway phenylpropanoid biosynthesis

Identifier: PWY-361
Synonyms: monolignol biosynthesis; monolignols biosynthesis; lignin biosynthesis
Pathway class: Lignin Biosynthesis; Secondary Cell Wall
Linked pathways: NADPH -> (S)-malate + NADP+ => pyruvate + CO2 + NADPH; sinapaldehyde -> ferulate and sinapate biosynthesis; coniferaldehyde -> monolignol glucosides biosynthesis -> ferulate and sinapate biosynthesis; 4-coumarate -> phenylpropanoid biosynthesis, initial reactions
Evidence in the reference record: experimental
References: PMID 14503002, 11960740

Summary (from the reference record of this pathway):
Lignin is a three dimensional polymer of phenylpropanoid alcohols (monolignols). Lignin is always associated with cell wall cellulose and hemicellulose, and provides mechanical rigidity to plant-supporting and plant-conducting tissues. There are three monolignols, p-coumaryl alcohol, coniferyl alcohol, and sinapyl alcohol. The relative amounts of these monolignols found in lignin show plant specificity. Gymnosperm lignins contain mainly coniferyl alcohol, angiosperm lignins contain both coniferyl alcohol and sinapyl alcohol, whereas all three types of monolignols are found within lignins of grasses. The transport of monolignols to the cell wall and their lignification to lignin is poorly understood. These events possibly involve glucosylation. Lignification is possibly catalyzed by peroxidase. In the past decade, the lignin biosynthesis pathway has been redrawn several times based on new genetic and biochemical evidences. The pathway depicted here only illustrates the major routes to lignin monomers.
